Organism: Thermoanaerobacter uzonensis DSM 18761. Proteins placed by automatic annotation (unreviewed entries).

Member. Genes: SAMN02745195_00053 (A0A1M4S9B1)
  C-terminal L-cysteinyl-[HypE protein] + carbamoyl phosphate + ATP + H2O = C-terminal S-carboxamide-L-cysteinyl-[HypE protein] + AMP + phosphate + diphosphate + H(+) [RHEA:55636]

Pathway: [NiFe] hydrogenase maturation (protein modification) in Thermoanaerobacter uzonensis DSM 18761.
